Mitochondrial fatty acid beta-oxidation in Hippocampus comes

Class: Lipid metabolism. Proteins placed by automatic annotation (unreviewed entries).

Member: medium-chain acyl-CoA dehydrogenase (EC 1.3.8.7). Genes: ENSHCOG00000009135.1 (A0A3Q3DAG5)
  hexanoyl-CoA + oxidized [electron-transfer flavoprotein] + H(+) = (2E)-hexenoyl-CoA + reduced [electron-transfer flavoprotein] [RHEA:43464]
  oxidized [electron-transfer flavoprotein] + hexadecanoyl-CoA + H(+) = (2E)-hexadecenoyl-CoA + reduced [electron-transfer flavoprotein] [RHEA:43448]
  tetradecanoyl-CoA + oxidized [electron-transfer flavoprotein] + H(+) = (2E)-tetradecenoyl-CoA + reduced [electron-transfer flavoprotein] [RHEA:47316]
  dodecanoyl-CoA + oxidized [electron-transfer flavoprotein] + H(+) = (2E)-dodecenoyl-CoA + reduced [electron-transfer flavoprotein] [RHEA:47296]
  a medium-chain 2,3-saturated fatty acyl-CoA + oxidized [electron-transfer flavoprotein] + H(+) = a medium-chain (2E)-enoyl-CoA + reduced [electron-transfer flavoprotein] [RHEA:14477]
  pentanoyl-CoA + oxidized [electron-transfer flavoprotein] + H(+) = (2E)-pentenoyl-CoA + reduced [electron-transfer flavoprotein] [RHEA:43456]
  decanoyl-CoA + oxidized [electron-transfer flavoprotein] + H(+) = (2E)-decenoyl-CoA + reduced [electron-transfer flavoprotein] [RHEA:48176]
  octanoyl-CoA + oxidized [electron-transfer flavoprotein] + H(+) = (2E)-octenoyl-CoA + reduced [electron-transfer flavoprotein] [RHEA:48180]
Member: long-chain-acyl-CoA dehydrogenase (EC 1.3.8.8). Genes: ENSHCOG00000009801.1 (A0A3Q2XS87)
  hexanoyl-CoA + oxidized [electron-transfer flavoprotein] + H(+) = (2E)-hexenoyl-CoA + reduced [electron-transfer flavoprotein] [RHEA:43464]
  oxidized [electron-transfer flavoprotein] + hexadecanoyl-CoA + H(+) = (2E)-hexadecenoyl-CoA + reduced [electron-transfer flavoprotein] [RHEA:43448]
  tetradecanoyl-CoA + oxidized [electron-transfer flavoprotein] + H(+) = (2E)-tetradecenoyl-CoA + reduced [electron-transfer flavoprotein] [RHEA:47316]
  dodecanoyl-CoA + oxidized [electron-transfer flavoprotein] + H(+) = (2E)-dodecenoyl-CoA + reduced [electron-transfer flavoprotein] [RHEA:47296]
  decanoyl-CoA + oxidized [electron-transfer flavoprotein] + H(+) = (2E)-decenoyl-CoA + reduced [electron-transfer flavoprotein] [RHEA:48176]
  octanoyl-CoA + oxidized [electron-transfer flavoprotein] + H(+) = (2E)-octenoyl-CoA + reduced [electron-transfer flavoprotein] [RHEA:48180]
  octadecanoyl-CoA + oxidized [electron-transfer flavoprotein] + H(+) = (2E)-octadecenoyl-CoA + reduced [electron-transfer flavoprotein] [RHEA:47240]
  eicosanoyl-CoA + oxidized [electron-transfer flavoprotein] + H(+) = (2E)-eicosenoyl-CoA + reduced [electron-transfer flavoprotein] [RHEA:47236]
  oxidized [electron-transfer flavoprotein] + (9Z)-octadecenoyl-CoA + H(+) = (2E,9Z)-octadecadienoyl-CoA + reduced [electron-transfer flavoprotein] [RHEA:47300]
  a long-chain 2,3-saturated fatty acyl-CoA + oxidized [electron-transfer flavoprotein] + H(+) = a long-chain (2E)-enoyl-CoA + reduced [electron-transfer flavoprotein] [RHEA:17721]
  docosanoyl-CoA + oxidized [electron-transfer flavoprotein] + H(+) = (2E)-docosenoyl-CoA + reduced [electron-transfer flavoprotein] [RHEA:47228]
  (5Z)-tetradecenoyl-CoA + oxidized [electron-transfer flavoprotein] + H(+) = (2E,5Z)-tetradecadienoyl-CoA + reduced [electron-transfer flavoprotein] [RHEA:47448]
  tetracosanoyl-CoA + oxidized [electron-transfer flavoprotein] + H(+) = (2E)-tetracosenoyl-CoA + reduced [electron-transfer flavoprotein] [RHEA:47232]
